Organism: Zavarzinia aquatilis. Proteins placed by automatic annotation (unreviewed entries).

Member: lipid IVA 3-deoxy-D-manno-octulosonic acid transferase (EC 2.4.99.12). Genes: DKG74_12750 (A0A317E2U0)
  lipid IVA (E. coli) + CMP-3-deoxy-beta-D-manno-octulosonate = alpha-Kdo-(2->6)-lipid IVA (E. coli) + CMP + H(+) [RHEA:28066]

Pathway: LPS core biosynthesis (bacterial outer membrane biogenesis) in Zavarzinia aquatilis.
